Organism: Leeuwenhoekiella palythoae F5, genome GCF_020310025.1 (Bacteroidota); 2 of 4 orthologous groups of one pathway present.

- FhaC, Two-partner (type Vb) secretion system  protein, HlyB/FhaC/ShlB/HecB family (COG2831): LDL79_RS02335 (WP_225599012.1, 1197 aa), LDL79_RS13710 (WP_225598112.1, 1236 aa)
- TamB, Autotransporter translocation and assembly protein TamB (COG2911): LDL79_RS12545 (WP_225597915.1, 1452 aa), LDL79_RS15685 (WP_225598407.1, 1664 aa)
Not found in this genome: Hia (COG5295), EstA (COG5571)

Pathway or system: Type V secretion system.
